Organism: Spirodela polyrhiza
Source: MapMan bin assignment (PLAZA 5.0)

Genes assigned to this bin (1):
- Spipo1G0044900

MapMan bin: Cell cycle organisation > organelle division > plastid division > FtsZ ring placement > assembly regulator (PARC6)
Identifier: 13.6.1.2.6
Parent bin: Cell cycle organisation > organelle division > plastid division > FtsZ ring placement
